NAD(+) biosynthesis in Tahibacter aquaticus

Class: Cofactor biosynthesis. Proteins placed by automatic annotation (unreviewed entries).

Sub-pathway: iminoaspartate from L-aspartate (oxidase route)
Step 1 of 1: L-aspartate oxidase (EC 1.4.3.16). Genes: DFR29_101243 (A0A4R6Z9N4)
  L-aspartate + O2 = iminosuccinate + H2O2 [RHEA:25876]

Sub-pathway: quinolinate from L-kynurenine
Step 1 of 3: kynurenine 3-monooxygenase (EC 1.14.13.9). Genes: kmo (DFR29_107233, A0A4R6YWK4)
  L-kynurenine + NADPH + O2 + H(+) = 3-hydroxy-L-kynurenine + NADP(+) + H2O [RHEA:20545]
Step 2 of 3: kynureninase (EC 3.7.1.3). Genes: kynU (DFR29_107235, A0A4R6YX38)
  L-kynurenine + H2O = anthranilate + L-alanine + H(+) [RHEA:16813]
  3-hydroxy-L-kynurenine + H2O = 3-hydroxyanthranilate + L-alanine + H(+) [RHEA:25143]
Step 3 of 3: 3-hydroxyanthranilate 3,4-dioxygenase (EC 1.13.11.6). Genes: nbaC (DFR29_107238, A0A4R6YWQ8)
  3-hydroxyanthranilate + O2 = (2Z,4Z)-2-amino-3-carboxymuconate 6-semialdehyde [RHEA:17953]

Sub-pathway: quinolinate from iminoaspartate
Step 1 of 1: quinolinate synthase (EC 2.5.1.72). Genes: nadA (DFR29_101245, A0A4R6Z9S9)
  iminosuccinate + dihydroxyacetone phosphate = quinolinate + phosphate + 2 H2O + H(+) [RHEA:25888]

Sub-pathway: nicotinate D-ribonucleotide from quinolinate
Step 1 of 1: nicotinate-nucleotide diphosphorylase (carboxylating) (EC 2.4.2.19). Genes: DFR29_107175 (A0A4R6YWU3)
  nicotinate beta-D-ribonucleotide + CO2 + diphosphate = quinolinate + 5-phospho-alpha-D-ribose 1-diphosphate + 2 H(+) [RHEA:12733]

Sub-pathway: deamido-NAD(+) from nicotinate D-ribonucleotide
Step 1 of 1: nicotinate-nucleotide adenylyltransferase (EC 2.7.7.18). Genes: nadD (DFR29_112158, A0A4R6YRZ7)
  nicotinate beta-D-ribonucleotide + ATP + H(+) = deamido-NAD(+) + diphosphate [RHEA:22860]

Sub-pathway: NAD(+) from deamido-NAD(+) (L-Gln route)
Step 1 of 1: NAD(+) synthase (glutamine-hydrolyzing) (EC 6.3.5.1). Genes: nadE (DFR29_101314, A0A4R6Z9U2)
  deamido-NAD(+) + L-glutamine + ATP + H2O = L-glutamate + AMP + diphosphate + NAD(+) + H(+) [RHEA:24384]

Sub-pathway: NAD(+) from deamido-NAD(+) (ammonia route)
Step 1 of 1: NAD(+) synthase (EC 6.3.1.5). Genes: nadE (DFR29_12154, A0A4R6YM09)
  deamido-NAD(+) + NH4(+) + ATP = AMP + diphosphate + NAD(+) + H(+) [RHEA:21188]
